L-leucine biosynthesis in Agarivorans albus MKT 106

Class: Amino-acid biosynthesis. Proteins placed by automatic annotation (unreviewed entries).

Sub-pathway: L-leucine from 3-methyl-2-oxobutanoate
Step 1 of 4: 2-isopropylmalate synthase (EC 2.3.3.13). Genes: leuA (AALB_1015, R9PHU9), leuA (AALB_2412, R9PLU9)
  3-methyl-2-oxobutanoate + acetyl-CoA + H2O = (2S)-2-isopropylmalate + CoA + H(+) [RHEA:21524]
Step 2 of 4: 3-isopropylmalate dehydratase (EC 4.2.1.33). Genes: leuC (AALB_4292, R9PS46), leuD (AALB_4293, R9PSF0)
  (2R,3S)-3-isopropylmalate = (2S)-2-isopropylmalate [RHEA:32287]
Step 3 of 4: 3-isopropylmalate dehydrogenase (EC 1.1.1.85). Genes: AALB_2920 (R9PNI1)
  (2R,3S)-3-isopropylmalate + NAD(+) = 4-methyl-2-oxopentanoate + CO2 + NADH [RHEA:32271]
Step 4 of 4: branched-chain-amino-acid transaminase (EC 2.6.1.42). Genes: AALB_4339 (R9PSD2)
  L-isoleucine + 2-oxoglutarate = (S)-3-methyl-2-oxopentanoate + L-glutamate [RHEA:24801]
  L-leucine + 2-oxoglutarate = 4-methyl-2-oxopentanoate + L-glutamate [RHEA:18321]
  L-valine + 2-oxoglutarate = 3-methyl-2-oxobutanoate + L-glutamate [RHEA:24813]

Not placed at a step:
Member: homocitrate synthase (EC 2.3.3.14). Genes: AALB_4294 (R9PS81)
  acetyl-CoA + 2-oxoglutarate + H2O = (2R)-homocitrate + CoA + H(+) [RHEA:12929]
